KBase model GCF_000008645.1: Peptidoglycan biosynthesis
Organism: Methanothermobacter thermautotrophicus str. Delta H
6 reactions and 2 genes.
The model file names no subsystems; reactions are grouped by the subsystem or pathway that their identifiers have in BiGG, VMH, KEGG or MetaCyc, so a group may be only a fragment of its pathway.

reaction | equation | compartment | EC | gene rule | PMID
Undecaprenyl-diphospho-N-acetylmuramoyl-(N-acetylglucosamine)-L-alanyl-gamma-D-glutamyl-L-lysyl-D-alanyl-D-alanine:ammonia ligase (ADP-forming) | ATP + NH3 + Undecaprenyl-diphospho-N-acetylmuramoyl-(N-acetylglucosamine)-L-alanyl-gamma-D-glutamyl-L-lysyl-D-alanyl-D-alanine => ADP + Phosphate + H+ + Undecaprenyl-diphospho-N-acetylmuramoyl-(N-acetylglucosamine)-L-alanyl-D-isoglutaminyl-L-lysyl-D-alanyl-D-alanine | cytosol | 6.3.5.- | glnA | -
Undecaprenyl-diphosphate phosphohydrolase | H2O + Bactoprenyl diphosphate => Phosphate + 2 H+ + Undecaprenylphosphate | cytosol | 3.6.1.27 | - | -
UDPMurAc(oyl-L-Ala-D-gamma-Glu-L-Lys-D-Ala-D-Ala):undecaprenyl-phosphate phospho-N-acetylmuramoyl-pentapeptide-transferase | Undecaprenylphosphate + UDPMurAc(oyl-L-Ala-D-gamma-Glu-L-Lys-D-Ala-D-Ala) <=> UMP + MurAc(oyl-L-Ala-D-gamma-Glu-L-Lys-D-Ala-D-Ala)-diphospho- undecaprenol | cytosol | 2.7.8.13 | MTH_RS03445 | -
UDP-N-acetylmuramoyl-L-alanyl-gamma-D-glutamyl-meso-2,6-diaminopimeloyl-D-alanyl-D-alanine:undecaprenyl-phosphate phospho-N-acetylmuramoyl-pentapeptide-transferase | Undecaprenylphosphate + UDP-N-acetylmuramoyl-L-alanyl-D-glutamyl-6-carboxy-L-lysyl-D-alanyl- D-alanine <=> UMP + Undecaprenyl-diphospho-N-acetylmuramoyl-L-alanyl-D-glutamyl-meso-2-6-diaminopimeloyl-D-alanyl-D-alanine | cytosol | 2.7.8.13 | MTH_RS03445 | -
UDP-N-acetyl-D-glucosamine:undecaprenyl-diphospho-N-acetylmuramoyl-L-alanyl-gamma-D-glutamyl-meso-2,6-diaminopimeloyl-D-alanyl-D-alanine 4-beta-N-acetylglucosaminlytransferase | UDP-N-acetylglucosamine + Undecaprenyl-diphospho-N-acetylmuramoyl-L-alanyl-D-glutamyl-meso-2-6-diaminopimeloyl-D-alanyl-D-alanine => UDP + Undecaprenyl-diphospho-N-acetylmuramoyl--N-acetylglucosamine-L-ala-D-glu-meso-2-6-diaminopimeloyl-D-ala-D-ala | cytosol | 2.4.1.227 | - | -
Undecaprenyl-diphospho-N-acetylmuramoyl-(N-acetylglucosamine)- | ATP + NH3 + Undecaprenyl-diphospho-N-acetylmuramoyl--N-acetylglucosamine-L-ala-D-glu-meso-2-6-diaminopimeloyl-D-ala-D-ala => ADP + Phosphate + H+ + Undecaprenyl-diphospho-N-acetylmuramoyl-(N-acetylglucosamine)-L-alanyl-D-glutaminyl-meso-2,6-diaminopimeloyl-D-alanyl-D-alanine | cytosol | 6.3.1.2 | glnA | -

Genes: MTH_RS03445, glnA